C5-Branched dibasic acid metabolism - Bradyrhizobium sp. BTAi1
KEGG pathway bbt00660
Organism: Bradyrhizobium sp. BTAi1 (Prokaryotes > Bacteria > Alphaproteobacteria > Bradyrhizobium)
The steps and any description are KEGG's general ones. This genome's genes are matched to them by orthology.
Class: Metabolism > Carbohydrate metabolism

Isoleucine biosynthesis, pyruvate => 2-oxobutanoate (module M00535, partly present)
(1) Pyruvate => (R)-2-Methylmalate. Reaction R07399. No gene is listed for this step.
(2) (R)-2-Methylmalate <=> 2-Methylmaleate. (R)-2-Methylmalate <=> 2-Methylmaleate + H2O (R03896, EC 4.2.1.35). Catalysed by 3-isopropylmalate/(R)-2-methylmalate dehydratase large subunit: leuC (BBta_0363), leuC (BBta_5998); 3-isopropylmalate/(R)-2-methylmalate dehydratase small subunit: leuD (BBta_5999), leuD (BBta_0351).
(3) 2-Methylmaleate <=> D-erythro-3-Methylmalate. 2-Methylmaleate + H2O <=> D-erythro-3-Methylmalate (R03898, EC 4.2.1.35). Catalysed by 3-isopropylmalate/(R)-2-methylmalate dehydratase large subunit: leuC; 3-isopropylmalate/(R)-2-methylmalate dehydratase small subunit: leuD.
(4) D-erythro-3-Methylmalate <=> 2-Oxobutanoate. 2-Oxobutanoate + CO2 + NADH + H+ <=> D-erythro-3-Methylmalate + NAD+ (R00994, EC 1.1.1.85). Catalysed by 3-isopropylmalate dehydrogenase: leuB (BBta_0340), BBta_2804.

Further reactions
- Pyruvate => Parapyruvate. Parapyruvate <=> 2 Pyruvate (R00008, EC 4.1.3.17). Catalysed by 4-hydroxy-4-methyl-2-oxoglutarate aldolase: ligK (BBta_2698).
- Pyruvate => (S)-2-Acetolactate. (S)-2-Acetolactate + CO2 <=> 2 Pyruvate (R00226, EC 2.2.1.6). Catalysed by acetolactate synthase I/II/III large subunit: BBta_1253, BBta_4075, BBta_4676, ilvI (BBta_6087), BBta_2937, BBta_6653; acetolactate synthase I/III small subunit: ilvH (BBta_6085).
- Itaconate <=> Itaconyl-CoA. ATP + Itaconate + CoA <=> ADP + Orthophosphate + Itaconyl-CoA (R02404, EC 6.2.1.5). Catalysed by succinyl-CoA synthetase alpha subunit: sucD (BBta_0394); succinyl-CoA synthetase beta subunit: sucC (BBta_0393).
- Itaconyl-CoA <=> Itaconate. Succinyl-CoA + Itaconate <=> Succinate + Itaconyl-CoA (R02407, EC 2.8.3.-). Catalysed by itaconate CoA-transferase: BBta_6664, BBta_4823.
- (S)-2-Methylmalate <=> (3S)-Citramalyl-CoA. Succinyl-CoA + (S)-2-Methylmalate <=> Succinate + (3S)-Citramalyl-CoA (R03154, EC 2.8.3.22). Catalysed by itaconate CoA-transferase: BBta_6664, BBta_4823.
